Organism: Amborella trichopoda
Source: MapMan bin assignment (PLAZA 5.0)

Genes assigned to this bin (1):
- ATR0661G308

MapMan bin: Protein translocation > endoplasmic reticulum > GET post-translational insertion system > GET4-GET5 scaffold subcomplex > GET3-recruitment component GET4
Identifier: 23.3.2.3.1
Parent bin: Protein translocation > endoplasmic reticulum > GET post-translational insertion system > GET4-GET5 scaffold subcomplex
